Organism: Methanolobus profundi. Proteins placed by automatic annotation (unreviewed entries).

Sub-pathway: (R)-mevalonate from acetyl-CoA
Step 3 of 3: hydroxymethylglutaryl-CoA reductase (NADPH) (EC 1.1.1.34). Genes: SAMN04488696_0294 (A0A1I4NW06)
  (R)-mevalonate + 2 NADP(+) + CoA = (3S)-3-hydroxy-3-methylglutaryl-CoA + 2 NADPH + 2 H(+) [RHEA:15989]

Pathway: (R)-mevalonate biosynthesis (metabolic intermediate biosynthesis) in Methanolobus profundi.
